External stimuli response > carbon dioxide > sensing and signalling
Cucumis sativus, MapMan bin assignment (MapMan store resource 536)

Identifier: 26.2.1
Parent bin: External stimuli response > carbon dioxide
Child terms with annotated genes: External stimuli response > carbon dioxide > sensing and signalling > signal transducer kinase (HT1) (1); External stimuli response > carbon dioxide > sensing and signalling > signal transducer kinase (OST1) (1); External stimuli response > carbon dioxide > sensing and signalling > signal transducer kinase (CBC) (2)

External stimuli response > carbon dioxide > sensing and signalling > signal transducer kinase (HT1) (1):
- csav3_6g048590

External stimuli response > carbon dioxide > sensing and signalling > signal transducer kinase (OST1) (1):
csav3_7g008840

External stimuli response > carbon dioxide > sensing and signalling > signal transducer kinase (CBC) (2):
csav3_1g001590 csav3_3g042380
